UMP biosynthesis via salvage pathway in Komagataeibacter rhaeticus

Class: Pyrimidine metabolism. Proteins placed by automatic annotation (unreviewed entries).

Sub-pathway: UMP from uracil
Step 1 of 1: uracil phosphoribosyltransferase (EC 2.4.2.9). Genes: upp (GWK63_10925, A0A858JH89)
  UMP + diphosphate = 5-phospho-alpha-D-ribose 1-diphosphate + uracil [RHEA:13017]
